# RNA biosynthesis > RNA polymerase II-dependent transcription > transcription elongation > SPT6-IWS1 transcription elongation complex > component IWS1

Organism: Lolium perenne
Source: MapMan bin assignment (PLAZA 5.0)

Genes assigned to this bin (2):
- V3.Lp_chr3_0G3840
- V3.Lp_chr6_0G9840

Identifier: 15.3.5.4.2
Parent bin: RNA biosynthesis > RNA polymerase II-dependent transcription > transcription elongation > SPT6-IWS1 transcription elongation complex
